Organism: Brassica rapa
Source: MapMan bin assignment (PLAZA 5.0)

Genes assigned to this bin (1):
- BraA01t03071Z

MapMan bin: Coenzyme metabolism > phylloquinone biosynthesis > 1,4-dihydroxy-2-naphtoate-phytyltransferase (MenA/ABC4)
Identifier: 7.14.7
Parent bin: Coenzyme metabolism > phylloquinone biosynthesis
